Wybutosine-tRNA(Phe) biosynthesis in Monopterus albus

Class: tRNA modification. Proteins placed by automatic annotation (unreviewed entries).

Member: tRNA 4-demethylwyosine synthase (AdoMet-dependent) (EC 4.1.3.44). Genes: ENSMALG00000010238.1 (A0A3Q3JK57)
  N(1)-methylguanosine(37) in tRNA(Phe) + pyruvate + S-adenosyl-L-methionine = 4-demethylwyosine(37) in tRNA(Phe) + 5'-deoxyadenosine + L-methionine + CO2 + H2O [RHEA:36347]
Member: tRNA(Phe) 7-[(3-amino-3-carboxypropyl)-4-demethylwyosine(37)-N(4)]-methyltransferase (EC 2.1.1.282). Genes: ENSMALG00000014442.1 (A0A3Q3JLU0)
  4-demethyl-7-[(3S)-3-amino-3-carboxypropyl]wyosine(37) in tRNA(Phe) + S-adenosyl-L-methionine = 7-[(3S)-3-amino-3-carboxypropyl]wyosine(37) in tRNA(Phe) + S-adenosyl-L-homocysteine + H(+) [RHEA:36635]
Member: tRNA(Phe) [7-(3-amino-3-carboxypropyl)wyosine(37)-O]-methyltransferase (EC 2.1.1.290); tRNA(Phe) {7-[3-amino-3-(methoxycarbonyl)propyl]wyosine(37)-N}-methoxycarbonyltransferase (EC 2.3.1.231). Genes: ENSMALG00000022235.1 (A0A3Q3KQ19)
  7-[(3S)-3-amino-3-carboxypropyl]wyosine(37) in tRNA(Phe) + S-adenosyl-L-methionine = 7-[(3S)-(3-amino-3-methoxycarbonyl)propyl]wyosine(37) in tRNA(Phe) + S-adenosyl-L-homocysteine [RHEA:36903]
  7-[(3S)-(3-amino-3-methoxycarbonyl)propyl]wyosine(37) in tRNA(Phe) + S-adenosyl-L-methionine + CO2 = wybutosine(37) in tRNA(Phe) + S-adenosyl-L-homocysteine + 2 H(+) [RHEA:37119]
